# Tryptophan metabolism - Escherichia sp. E4742
KEGG pathway esz00380
Organism: Escherichia sp. E4742 (Prokaryotes > Bacteria > Enterobacteria > Escherichia)
Genes are placed on KEGG's reference pathway by orthology. The organism may not use every step.
Class: Metabolism > Amino acid metabolism

Reactions
- L-Tryptophan => Indole. L-Tryptophan + H2O <=> Indole + Pyruvate + Ammonia (R00673, EC 4.1.99.1). Catalysed by tryptophanase: tnaA (FEM44_10115).
- 3-Hydroxyanthranilate => Cinnavalininate. 2 3-Hydroxyanthranilate + 4 Oxygen <=> Cinnavalininate + 2 Superoxide + 2 Hydrogen peroxide + 2 H+ (R02670, EC 1.11.1.21, 1.11.1.6). Catalysed by catalase: katE (FEM44_23590); catalase-peroxidase: katG (FEM44_11420).
- 2-Oxoadipate => Glutaryl-CoA. 2-Oxoadipate + CoA + NAD+ <=> Glutaryl-CoA + CO2 + NADH + H+ (R01933, EC 1.2.1.-). Catalysed by dihydrolipoyl dehydrogenase: lpdA (FEM44_15055); 2-oxoglutarate dehydrogenase E2 component (dihydrolipoamide succinyltransferase): odhB (FEM44_18040).
- Crotonoyl-CoA => (S)-3-Hydroxybutanoyl-CoA. (S)-3-Hydroxybutanoyl-CoA <=> Crotonoyl-CoA + H2O (R03026, EC 4.2.1.17). Catalysed by 3-hydroxyacyl-CoA dehydrogenase / enoyl-CoA hydratase / 3-hydroxybutyryl-CoA epimerase: fadJ (FEM44_01880); 3-hydroxyacyl-CoA dehydrogenase / enoyl-CoA hydratase / 3-hydroxybutyryl-CoA epimerase / enoyl-CoA isomerase: fadB (FEM44_09385).
- (S)-3-Hydroxybutanoyl-CoA => Acetoacetyl-CoA. (S)-3-Hydroxybutanoyl-CoA + NAD+ <=> Acetoacetyl-CoA + NADH + H+ (R01975, EC 1.1.1.35). Catalysed by 3-hydroxyacyl-CoA dehydrogenase / enoyl-CoA hydratase / 3-hydroxybutyryl-CoA epimerase: fadJ; 3-hydroxyacyl-CoA dehydrogenase / enoyl-CoA hydratase / 3-hydroxybutyryl-CoA epimerase / enoyl-CoA isomerase: fadB.
- Acetoacetyl-CoA => Acetyl-CoA. 2 Acetyl-CoA <=> CoA + Acetoacetyl-CoA (R00238, EC 2.3.1.9). Catalysed by acetyl-CoA C-acetyltransferase: FEM44_04155.
